Transport, Inner Membrane in Enterococcus haemoperoxidus ATCC BAA 382
Subsystem of EMBL GEMs Enterococcus haemoperoxidus ATCC BAA 382, a genome-scale metabolic model of Enterococcus haemoperoxidus ATCC BAA 382. It holds 74 reactions and 35 genes.
The model file names no subsystems; reactions are grouped by the subsystem or pathway that their identifiers have in BiGG, VMH, KEGG or MetaCyc, so a group may be only a fragment of its pathway.

reaction | equation | compartment | EC | gene rule | PMID
12DGR120tipp: 1,2 diacylglycerol transport via flipping (periplasm to cytoplasm, n-C12:0) | 1,2-Diacyl-sn-glycerol (didodecanoyl, n-C12:0) [periplasm] => 1,2-Diacyl-sn-glycerol (didodecanoyl, n-C12:0) [cytosol] | several | - | - | -
12DGR140tipp: 1,2 diacylglycerol transport via flipping (periplasm to cytoplasm, n-C14:0) | 1,2-Diacyl-sn-glycerol (ditetradecanoyl, n-C14:0) [periplasm] => 1,2-Diacyl-sn-glycerol (ditetradecanoyl, n-C14:0) [cytosol] | several | - | - | -
12DGR141tipp: 1,2 diacylglycerol transport via flipping (periplasm to cytoplasm, n-C14:1) | 1,2-Diacyl-sn-glycerol (ditetradec-7-enoyl, n-C14:1) [periplasm] => 1,2-Diacyl-sn-glycerol (ditetradec-7-enoyl, n-C14:1) [cytosol] | several | - | - | -
12DGR160tipp: 1,2 diacylglycerol transport via flipping (periplasm to cytoplasm, n-C16:0) | 1,2-Diacyl-sn-glycerol (dihexadecanoyl, n-C16:0) [periplasm] => 1,2-Diacyl-sn-glycerol (dihexadecanoyl, n-C16:0) [cytosol] | several | - | - | -
12DGR180tipp: 1,2 diacylglycerol transport via flipping (periplasm to cytoplasm, n-C18:0) | 1,2-Diacyl-sn-glycerol (dioctadecanoyl, n-C18:0) [periplasm] => 1,2-Diacyl-sn-glycerol (dioctadecanoyl, n-C18:0) [cytosol] | several | - | - | -
12DGR181tipp: 1,2 diacylglycerol transport via flipping (periplasm to cytoplasm, n-C18:1) | 1,2-Diacyl-sn-glycerol (dioctadec-11-enoyl, n-C18:1) [periplasm] => 1,2-Diacyl-sn-glycerol (dioctadec-11-enoyl, n-C18:1) [cytosol] | several | - | - | -
12PPDRtpp: (R)-Propane-1,2-diol facilitated transport (periplasm) | (R)-Propane-1,2-diol [periplasm] <=> (R)-Propane-1,2-diol [cytosol] | several | - | - | -
2AGPE120tipp: 2-Acyl-sn-glycero-3-phosphoethanolamine (n-C12:0) transporter via facilitated diffusion (periplasm) | 2-Acyl-sn-glycero-3-phosphoethanolamine (n-C12:0) [periplasm] => 2-Acyl-sn-glycero-3-phosphoethanolamine (n-C12:0) [cytosol] | several | - | - | -
2AGPE140tipp: 2-Acyl-sn-glycero-3-phosphoethanolamine (n-C14:0) transporter via facilitated diffusion (periplasm) | 2-Acyl-sn-glycero-3-phosphoethanolamine (n-C14:0) [periplasm] => 2-Acyl-sn-glycero-3-phosphoethanolamine (n-C14:0) [cytosol] | several | - | - | -
2AGPE160tipp: 2-Acyl-sn-glycero-3-phosphoethanolamine (n-C16:0) transporter via facilitated diffusion (periplasm) | 2-Acyl-sn-glycero-3-phosphoethanolamine (n-C16:0) [periplasm] => 2-Acyl-sn-glycero-3-phosphoethanolamine (n-C16:0) [cytosol] | several | - | - | -
2AGPE180tipp: 2-Acyl-sn-glycero-3-phosphoethanolamine (n-C18:0) transporter via facilitated diffusion (periplasm) | 2-Acyl-sn-glycero-3-phosphoethanolamine (n-C18:0) [periplasm] => 2-Acyl-sn-glycero-3-phosphoethanolamine (n-C18:0) [cytosol] | several | - | - | -
2AGPG140tipp: 2-Acyl-sn-glycero-3-phosphoglycerol (n-C14:0) transporter via facilitated diffusion (periplasm) | 2-Acyl-sn-glycero-3-phosphoglycerol (n-C14:0) [periplasm] => 2-Acyl-sn-glycero-3-phosphoglycerol (n-C14:0) [cytosol] | several | - | - | -
2AGPG141tipp: 2-Acyl-sn-glycero-3-phosphoglycerol (n-C14:1) transporter via facilitated diffusion (periplasm) | 2-Acyl-sn-glycero-3-phosphoglycerol (n-C14:1) [periplasm] => 2-Acyl-sn-glycero-3-phosphoglycerol (n-C14:1) [cytosol] | several | - | - | -
2AGPG180tipp: 2-Acyl-sn-glycero-3-phosphoglycerol (n-C18:0) transporter via facilitated diffusion (periplasm) | 2-Acyl-sn-glycero-3-phosphoglycerol (n-C18:0) [periplasm] => 2-Acyl-sn-glycero-3-phosphoglycerol (n-C18:0) [cytosol] | several | - | - | -
3OXOADPt_pp: 3OXOADPt LPAREN pp RPAREN | H+ [periplasm] + 3-Oxoadipate [periplasm] <=> H+ [cytosol] + 3-Oxoadipate [cytosol] | several | - | - | -
4HOXPACt2pp: 4 hydroxyphenylacetate transport in via proton symport periplasm | H+ [periplasm] + 4-Hydroxyphenylacetate [periplasm] => H+ [cytosol] + 4-Hydroxyphenylacetate [cytosol] | several | - | WP_010762748.1 | -
ADEt2rpp: Adenine transport via proton symport (reversible) (periplasm) | Adenine [periplasm] + H+ [periplasm] <=> Adenine [cytosol] + H+ [cytosol] | several | - | WP_010761140.1 | -
ADNt2pp: Adenosine transport in via proton symport (periplasm) | Adenosine [periplasm] + H+ [periplasm] <=> Adenosine [cytosol] + H+ [cytosol] | several | - | - | -
ALAALAabcpp: D-alanyl-D-alanine (DalaDala) transport via ABC system (periplasm) | ATP [cytosol] + H2O [cytosol] + D-Alanyl-D-alanine [periplasm] => ADP [cytosol] + D-Alanyl-D-alanine [cytosol] + H+ [cytosol] + Phosphate [cytosol] | several | - | - | -
ALLTNt2rpp: Allantoin transport in via proton symport (periplasm) | Allantoin [periplasm] + H+ [periplasm] <=> Allantoin [cytosol] + H+ [cytosol] | several | - | WP_010760622.1 | -
ASCBptspp: L-ascorbate transport via PEP:Pyr PTS (periplasm) | Phosphoenolpyruvate [cytosol] + L-Ascorbate [periplasm] => L-ascorbate-6-phosphate [cytosol] + Pyruvate [cytosol] | several | - | - | -
PYRt2rpp: Pyruvate reversible transport via proton symport (periplasm) | H+ [periplasm] + Pyruvate [periplasm] <=> H+ [cytosol] + Pyruvate [cytosol] | several | - | - | -
CA2abcpp: Calcium transport via ABC system (periplasm) | ATP [cytosol] + H2O [cytosol] + Calcium [periplasm] => ADP [cytosol] + Calcium [cytosol] + H+ [cytosol] + Phosphate [cytosol] | several | 3.6.3.8 | WP_010760937.1 | -
CELBpts: Cellobiose transport via PEPPyr PTS | Phosphoenolpyruvate [cytosol] + Cellobiose [extracellular space] => Pyruvate [cytosol] + 6pgg c [cytosol] | several | - | (WP_010760596.1 and WP_010760597.1 and WP_010762700.1) or (WP_010760596.1 and WP_010760597.1 and WP_010760769.1 and WP_010762700.1 and WP_016249891.1) | -
CITt_kt: CITt kt | Citrate [periplasm] + H+ [periplasm] => Citrate [cytosol] + H+ [cytosol] | several | - | WP_010760864.1 | -
CRNt2rpp: L-carnitine outward transport (H+ antiport) | L-Carnitine [periplasm] + H+ [periplasm] <=> L-Carnitine [cytosol] + H+ [cytosol] | several | - | - | -
CRNt7pp: Carnitine/butyrobetaine antiporter (periplasm) | Gamma-butyrobetaine [cytosol] + L-Carnitine [periplasm] => L-Carnitine [cytosol] + Gamma-butyrobetaine [periplasm] | several | - | - | -
CYTDt2pp: Cytidine transport in via proton symport (periplasm) | Cytidine [periplasm] + H+ [periplasm] <=> Cytidine [cytosol] + H+ [cytosol] | several | - | - | -
DALAt2pp: D-alanine transport in via proton symport (periplasm) | D-Alanine [periplasm] + H+ [periplasm] => D-Alanine [cytosol] + H+ [cytosol] | several | - | - | -
DARBt3ipp: D-arabinose transport via proton antiport (periplasm) | H+ [periplasm] + D Arabinose [cytosol] => H+ [cytosol] + D Arabinose [periplasm] | several | - | WP_010761712.1 | -
F6Pt6_2pp: Fructose-6-phosphate transport via phosphate antiport (periplasm) | 2 Phosphate [cytosol] + D-Fructose 6-phosphate [periplasm] => D-Fructose 6-phosphate [cytosol] + 2 Phosphate [periplasm] | several | - | WP_010760784.1 | -
FUMt2_3pp: Fumarate transport via proton symport (3 H) (periplasm) | Fumarate [periplasm] + 3 H+ [periplasm] => Fumarate [cytosol] + 3 H+ [cytosol] | several | - | WP_010760570.1 | -
SUCFUMtpp: Succinate:fumarate antiporter (periplasm) | Succinate [cytosol] + Fumarate [periplasm] <=> Fumarate [cytosol] + Succinate [periplasm] | several | - | WP_010760570.1 | -
G3PGabcpp: Sn-glycerol-3-phosphoglycerol transport via ABC system (periplasm) | ATP [cytosol] + H2O [cytosol] + Glycerophosphoglycerol [periplasm] => ADP [cytosol] + Glycerophosphoglycerol [cytosol] + H+ [cytosol] + Phosphate [cytosol] | several | - | - | -
G6Pt6_2pp: Glucose-6-phosphate transport via phosphate antiport (periplasm) | 2 Phosphate [cytosol] + D-Glucose 6-phosphate [periplasm] => D-Glucose 6-phosphate [cytosol] + 2 Phosphate [periplasm] | several | - | WP_010760784.1 | -
GAM6Pt6_2pp: D-Glucosamine 6-phosphate transport via phosphate antiport (periplasm) | 2 Phosphate [cytosol] + D-Glucosamine 6-phosphate [periplasm] => D-Glucosamine 6-phosphate [cytosol] + 2 Phosphate [periplasm] | several | - | WP_010760784.1 | -
GLCURt2rpp: D-glucuronate transport via proton symport, reversible (periplasm) | D-Glucuronate [periplasm] + H+ [periplasm] <=> D-Glucuronate [cytosol] + H+ [cytosol] | several | - | WP_010762360.1 | -
GLUABUTt7pp: 4-aminobutyrate/glutamate antiport (periplasm) | 4-Aminobutanoate [cytosol] + L-Glutamate [periplasm] <=> L-Glutamate [cytosol] + 4-Aminobutanoate [periplasm] | several | - | WP_010760826.1 | -
GLYCtpp: Glycerol transport via channel (periplasm) | Glycerol [cytosol] <=> Glycerol [periplasm] | several | - | none (spontaneous) | -
GUAt2pp: Guanine transport in via proton symport (periplasm) | Guanine [periplasm] + H+ [periplasm] => Guanine [cytosol] + H+ [cytosol] | several | - | WP_010763345.1 | -
GUAtpp: Guanine transport via diffusion (periplasm) | Guanine [periplasm] <=> Guanine [cytosol] | several | - | - | -
H2Otpp: H2O transport via diffusion (periplasm) | H2O [periplasm] <=> H2O [cytosol] | several | - | WP_010760963.1 (can also be spontaneous) | -
HXANt2pp: Hypoxanthine transport in via proton symport (periplasm) | H+ [periplasm] + Hypoxanthine [periplasm] => H+ [cytosol] + Hypoxanthine [cytosol] | several | - | WP_010763345.1 | -
ICITt_kt: ICITt kt | H+ [periplasm] + Isocitrate [periplasm] <=> H+ [cytosol] + Isocitrate [cytosol] | several | - | WP_010760864.1 | -
LEUabcpp: L-leucine transport via ABC system (periplasm) | ATP [cytosol] + H2O [cytosol] + L-Leucine [periplasm] => ADP [cytosol] + H+ [cytosol] + L-Leucine [cytosol] + Phosphate [cytosol] | several | - | WP_010760751.1 and WP_010760752.1 and WP_010760753.1 and WP_010760754.1 | -
MAN6Pt6_2pp: Mannose-6-phosphate transport via phosphate antiport (periplasm) | 2 Phosphate [cytosol] + D-Mannose 6-phosphate [periplasm] => D-Mannose 6-phosphate [cytosol] + 2 Phosphate [periplasm] | several | - | WP_010760784.1 | -
PA120abcpp: Phosphatidate transport via ABC system (n-C12:0, periplasm) | ATP [cytosol] + H2O [cytosol] + 1,2-didodecanoyl-sn-glycerol 3-phosphate [cytosol] => ADP [cytosol] + H+ [cytosol] + Phosphate [cytosol] + 1,2-didodecanoyl-sn-glycerol 3-phosphate [periplasm] | several | - | WP_010760716.1 | -
PA140abcpp: Phosphatidate transport via ABC system (n-C14:0, periplasm) | ATP [cytosol] + H2O [cytosol] + 1,2-ditetradecanoyl-sn-glycerol 3-phosphate [cytosol] => ADP [cytosol] + H+ [cytosol] + Phosphate [cytosol] + 1,2-ditetradecanoyl-sn-glycerol 3-phosphate [periplasm] | several | - | WP_010760716.1 | -
PA141abcpp: Phosphatidate transport via ABC system (n-C14:1, periplasm) | ATP [cytosol] + H2O [cytosol] + 1,2-ditetradec-7-enoyl-sn-glycerol 3-phosphate [cytosol] => ADP [cytosol] + H+ [cytosol] + Phosphate [cytosol] + 1,2-ditetradec-7-enoyl-sn-glycerol 3-phosphate [periplasm] | several | - | WP_010760716.1 | -
PA180abcpp: Phosphatidate transport via ABC system (n-C18:0, periplasm) | ATP [cytosol] + H2O [cytosol] + 1,2-dioctadecanoyl-sn-glycerol 3-phosphate [cytosol] => ADP [cytosol] + H+ [cytosol] + Phosphate [cytosol] + 1,2-dioctadecanoyl-sn-glycerol 3-phosphate [periplasm] | several | - | WP_010760716.1 | -
PA181abcpp: Phosphatidate transport via ABC system (n-C18:1, periplasm) | ATP [cytosol] + H2O [cytosol] + 1,2-dioctadec-11-enoyl-sn-glycerol 3-phosphate [cytosol] => ADP [cytosol] + H+ [cytosol] + Phosphate [cytosol] + 1,2-dioctadec-11-enoyl-sn-glycerol 3-phosphate [periplasm] | several | - | WP_010760716.1 | -
PE120abcpp: Phosphatidylethanolamine transport via ABC system (n-C12:0, periplasm) | ATP [cytosol] + H2O [cytosol] + Phosphatidylethanolamine (didodecanoyl, n-C12:0) [cytosol] => ADP [cytosol] + H+ [cytosol] + Phosphate [cytosol] + Phosphatidylethanolamine (didodecanoyl, n-C12:0) [periplasm] | several | - | WP_010760716.1 | -
PE140abcpp: Phosphatidylethanolamine transport via ABC system (n-C14:0, periplasm) | ATP [cytosol] + H2O [cytosol] + Phosphatidylethanolamine (ditetradecanoyl, n-C14:0) [cytosol] => ADP [cytosol] + H+ [cytosol] + Phosphate [cytosol] + Phosphatidylethanolamine (ditetradecanoyl, n-C14:0) [periplasm] | several | - | WP_010760716.1 | -
PE160abcpp: Phosphatidylethanolamine transport via ABC system (n-C16:0, periplasm) | ATP [cytosol] + H2O [cytosol] + Phosphatidylethanolamine (dihexadecanoyl, n-C16:0) [cytosol] => ADP [cytosol] + H+ [cytosol] + Phosphate [cytosol] + Phosphatidylethanolamine (dihexadecanoyl, n-C16:0) [periplasm] | several | - | WP_010760716.1 | -
PE180abcpp: Phosphatidylethanolamine transport via ABC system (n-C18:0, periplasm) | ATP [cytosol] + H2O [cytosol] + Phosphatidylethanolamine (dioctadecanoyl, n-C18:0) [cytosol] => ADP [cytosol] + H+ [cytosol] + Phosphate [cytosol] + Phosphatidylethanolamine (dioctadecanoyl, n-C18:0) [periplasm] | several | - | WP_010760716.1 | -
PE181abcpp: Phosphatidylethanolamine transport via ABC system (n-C18:1, periplasm) | ATP [cytosol] + H2O [cytosol] + Phosphatidylethanolamine (dioctadec-11-enoyl, n-C18:1) [cytosol] => ADP [cytosol] + H+ [cytosol] + Phosphate [cytosol] + Phosphatidylethanolamine (dioctadec-11-enoyl, n-C18:1) [periplasm] | several | - | WP_010760716.1 | -
PG120abcpp: Phosphatidylglycerol transport via ABC system (n-C12:0, periplasm) | ATP [cytosol] + H2O [cytosol] + Phosphatidylglycerol (didodecanoyl, n-C12:0) [cytosol] => ADP [cytosol] + H+ [cytosol] + Phosphate [cytosol] + Phosphatidylglycerol (didodecanoyl, n-C12:0) [periplasm] | several | - | WP_010760716.1 | -
PG140abcpp: Phosphatidylglycerol transport via ABC system (n-C14:0, periplasm) | ATP [cytosol] + H2O [cytosol] + Phosphatidylglycerol (ditetradecanoyl, n-C14:0) [cytosol] => ADP [cytosol] + H+ [cytosol] + Phosphate [cytosol] + Phosphatidylglycerol (ditetradecanoyl, n-C14:0) [periplasm] | several | - | WP_010760716.1 | -
PG141abcpp: Phosphatidylglycerol transport via ABC system (n-C14:1, periplasm) | ATP [cytosol] + H2O [cytosol] + Phosphatidylglycerol (ditetradec-7-enoyl, n-C14:1) [cytosol] => ADP [cytosol] + H+ [cytosol] + Phosphate [cytosol] + Phosphatidylglycerol (ditetradec-7-enoyl, n-C14:1) [periplasm] | several | - | WP_010760716.1 | -
PG160abcpp: Phosphatidylglycerol transport via ABC system (n-C16:0, periplasm) | ATP [cytosol] + H2O [cytosol] + Phosphatidylglycerol (dihexadecanoyl, n-C16:0) [cytosol] => ADP [cytosol] + H+ [cytosol] + Phosphate [cytosol] + Phosphatidylglycerol (dihexadecanoyl, n-C16:0) [periplasm] | several | - | WP_010760716.1 | -
PG180abcpp: Phosphatidylglycerol transport via ABC system (n-C18:0, periplasm) | ATP [cytosol] + H2O [cytosol] + Phosphatidylglycerol (dioctadecanoyl, n-C18:0) [cytosol] => ADP [cytosol] + H+ [cytosol] + Phosphate [cytosol] + Phosphatidylglycerol (dioctadecanoyl, n-C18:0) [periplasm] | several | - | WP_010760716.1 | -
PHEMEabcpp: Protoheme transport via ABC system (periplasm) | ATP [cytosol] + H2O [cytosol] + Protoheme [cytosol] => ADP [cytosol] + H+ [cytosol] + Phosphate [cytosol] + Protoheme [periplasm] | several | 3.6.3.41 | - | -
PTRCabcpp: Putrescine transport via ABC system (periplasm) | ATP [cytosol] + H2O [cytosol] + Putrescine [periplasm] => ADP [cytosol] + H+ [cytosol] + Phosphate [cytosol] + Putrescine [cytosol] | several | 3.6.3.31 | WP_010762475.1 | -
SALCHS4abcpp: Salmochelin S4 transport via ABC system periplasm | ATP [cytosol] + H2O [cytosol] + Salmochelin-S4 [cytosol] => ADP [cytosol] + H+ [cytosol] + Phosphate [cytosol] + Salmochelin-S4 [periplasm] | several | - | WP_010760348.1 | -
SALCptspp: Salicin transport via PEPPyr  periplasm | Phosphoenolpyruvate [cytosol] + Salicin [periplasm] => Pyruvate [cytosol] + Salicin 6-phosphate [cytosol] | several | - | WP_010760769.1 and WP_010762422.1 and WP_010762704.1 | -
URIt2pp: Uridine transport in via proton symport (periplasm) | H+ [periplasm] + Uridine [periplasm] <=> H+ [cytosol] + Uridine [cytosol] | several | - | - | -
ASO4rt2rpp: Arsenate reversible transport via symport (periplasm) | H+ [periplasm] + Arsenate [periplasm] <=> Arsenate [cytosol] + H+ [cytosol] | several | - | WP_010761164.1 | -
ASO4t4pp: Arsenate transporter via sodium antiport (periplasm) | Arsenate [cytosol] + Sodium [periplasm] => Sodium [cytosol] + Arsenate [periplasm] | several | - | - | -
CYSabc2pp: L-cysteine export via ABC system (cytoplasm to periplasm) | ATP [cytosol] + L-Cysteine [cytosol] + H2O [cytosol] => ADP [cytosol] + H+ [cytosol] + Phosphate [cytosol] + L-Cysteine [periplasm] | several | 3.6.3.21 | WP_010763007.1 and WP_010763008.1 | -
CYSabcpp: L-cysteine uptake via ABC system (periplasm) | ATP [cytosol] + H2O [cytosol] + L-Cysteine [periplasm] => ADP [cytosol] + L-Cysteine [cytosol] + H+ [cytosol] + Phosphate [cytosol] | several | 3.6.3.21 | WP_010762426.1 and WP_010762549.1 and WP_010763110.1 | -
GTHRDabc2pp: Glutathione export via ABC system (cytoplasm to periplasm) | ATP [cytosol] + Reduced glutathione [cytosol] + H2O [cytosol] => ADP [cytosol] + H+ [cytosol] + Phosphate [cytosol] + Reduced glutathione [periplasm] | several | - | WP_010760814.1 or (WP_010763007.1 and WP_010763008.1) | -
GTHRDabcpp: Reduced glutathione via ABC system (periplasm) | ATP [cytosol] + H2O [cytosol] + Reduced glutathione [periplasm] => ADP [cytosol] + Reduced glutathione [cytosol] + H+ [cytosol] + Phosphate [cytosol] | several | - | - | -
SPMDabcpp: Spermidine transport via ABC system (periplasm) | ATP [cytosol] + H2O [cytosol] + Spermidine [periplasm] => ADP [cytosol] + H+ [cytosol] + Phosphate [cytosol] + Spermidine [cytosol] | several | 3.6.3.31 | - | -
SPMDt3pp: Spermidine transport out via proton antiport (periplasm) | Spermidine [cytosol] + H+ [periplasm] => H+ [cytosol] + Spermidine [periplasm] | several | - | WP_010760337.1 and WP_034683140.1 | -